Clusters of the STRING functional association network
Organism: Nicotiana tabacum

Mixed, incl. Ecd family, and AAR2, C-terminal: LOC107769344, LOC107775383, LOC107781751, LOC107793749, LOC107808219, LOC107812260, LOC107826638, LOC107830717
Protein ufmylation: LOC107771311, LOC107792359, LOC107805705, LOC107807815, LOC107810301, LOC107814905, LOC107824758
Prefoldin alpha-like, and Box C/D snoRNP assembly: LOC107767865, LOC107770307, LOC107780387, LOC107784343, LOC107798550, LOC107802130, LOC107808448, LOC107808517, LOC107810662, LOC107817311, LOC107830436
Ubiquitously expressed transcript protein UXT, and Negative regulation of phosphatase activity: LOC107767865, LOC107780387, LOC107798550, LOC107802130, LOC107808448, LOC107830436
Mixed, incl. Telomere length regulation protein, and Response to cisplatin: LOC107760182, LOC107773430, LOC107773129, LOC107781748, LOC107786809, LOC107789565, LOC107791816, LOC107791928, LOC107801993, LOC107805044, LOC107806712, LOC107807267, LOC107812026, LOC107822670, LOC107823040, LOC107823133, LOC107825418, LOC107825416, LOC107827603
Mixed, incl. Telomere length regulation protein, and Response to cisplatin: LOC107760182, LOC107773430, LOC107773129, LOC107791928, LOC107801993, LOC107805044, LOC107822670, LOC107823040, LOC107825418, LOC107825416, LOC107827603
Response to cisplatin, and Chromatin remodeling: LOC107760182, LOC107773430, LOC107773129, LOC107801993, LOC107805044, LOC107822670
Zinc finger, RING-type, conserved site, and Zinc finger, CCHC-type superfamily: LOC107781748, LOC107786809, LOC107789565, LOC107806712, LOC107807267, LOC107812026
Mixed, incl. Partial alpha/beta-hydrolase lipase region, and Kinesin-like protein KIF15/KIN-12: LOC107760887, LOC107761156, LOC107766219, LOC107781057, LOC107782620, LOC107786123, LOC107795975, LOC107811969, LOC107813094, LOC107814622, LOC107815004, LOC107822497, LOC107824518, LOC107830193
Partial alpha/beta-hydrolase lipase region, and Kinesin-like protein KIF15/KIN-12: LOC107761156, LOC107766219, LOC107781057, LOC107782620, LOC107786123, LOC107824518
Mixed, incl. Ethylene-responsive protein kinase Le-CTR1, and Partial AB-hydrolase lipase domain: LOC107795975, LOC107813094, LOC107814622, LOC107815004, LOC107822497, LOC107830193
Mixed, incl. G protein-coupled receptor activity, and Lanthionine synthetase C-like: LOC107759704, LOC107759733, LOC107760265, LOC107760843, LOC107760980, LOC107767089, LOC107767951, LOC107770078, LOC107770432, LOC107772672, LOC107775417, LOC107786687, LOC107787394, LOC107792466, LOC107792878, LOC107793660, LOC107796831, LOC107799005, LOC107800352, LOC107801487, LOC107801837, LOC107804215, LOC107806644, LOC107809549, LOC107810012, LOC107809983, LOC107811109, LOC107811261, LOC107817198, LOC107820859, LOC107822152, LOC107824673, LOC107825763, LOC107825886, LOC107827433, LOC107828109, LOC107829116, LOC107830171, LOC107831504, LOC107831929
Mixed, incl. Transmembrane protein TPRA1/CAND2/CAND8, and Lanthionine synthetase C-like: LOC107760265, LOC107760980, LOC107767951, LOC107770078, LOC107770432, LOC107772672, LOC107787394, LOC107792466, LOC107792878, LOC107793660, LOC107796831, LOC107799005, LOC107801487, LOC107801837, LOC107809983, LOC107811109, LOC107811261, LOC107817198, LOC107820859, LOC107829116, LOC107830171, LOC107831504
Mixed, incl. OST-HTH associated domain, and Transmembrane protein TPRA1/CAND2/CAND8: LOC107767951, LOC107772672, LOC107793660, LOC107796831, LOC107799005, LOC107801487, LOC107811109, LOC107831504
Mixed, incl. Lanthionine synthetase C-like, and High-affinity nitrate transporter accessory, Ig-like domain: LOC107760265, LOC107760980, LOC107770078, LOC107770432, LOC107787394, LOC107792466, LOC107809983, LOC107811261, LOC107817198, LOC107829116, LOC107830171
High-affinity nitrate transporter accessory, Ig-like domain, and Transmembrane protein TPRA1/CAND2/CAND8: LOC107760265, LOC107760980, LOC107770078, LOC107770432, LOC107792466, LOC107817198
Transmembrane protein GPR107/GPR108-like, and CASP, C-terminal: LOC107759704, LOC107759733, LOC107767089, LOC107775417, LOC107786687, LOC107800352, LOC107806644, LOC107809549, LOC107810012, LOC107822152, LOC107824673, LOC107825763, LOC107827433, LOC107828109, LOC107831929
CASP, C-terminal, and Transmembrane protein GPR107/GPR108-like: LOC107759704, LOC107759733, LOC107775417, LOC107786687, LOC107800352, LOC107809549, LOC107810012, LOC107824673, LOC107825763, LOC107827433
CASP, C-terminal, and Transmembrane protein GPR107/GPR108-like: LOC107759704, LOC107800352, LOC107810012, LOC107825763, LOC107827433
Mixed, incl. Cyclin-dependent protein kinase inhibitor SMR, and Protein of unknown function DUF6737: LOC107770989, LOC107784254, LOC107787021, LOC107787257, LOC107792191, LOC107792877, LOC107803056, LOC107804459, LOC107809724, LOC107813105, LOC107817396, LOC107817395, LOC107817911, LOC107817966, LOC107818548, LOC107819993, LOC107827385, LOC107828162, LOC107832430
Mixed, incl. Protein of unknown function DUF6737, and Nuclease associated modular domain 3: LOC107770989, LOC107787021, LOC107787257, LOC107792877, LOC107804459, LOC107813105, LOC107817911, LOC107818548, LOC107819993, LOC107832430
Mixed, incl. CCT domain: LOC107770989, LOC107813105, LOC107818548, LOC107819993, LOC107832430
Cyclin-dependent protein kinase inhibitor SMR: LOC107784254, LOC107792191, LOC107803056, LOC107817395, LOC107828162
Mixed, incl. Protein EMBRYONIC FLOWER 1, and (1->3)-beta-D-glucan binding: LOC107761139, LOC107765369, LOC107766699, LOC107767973, LOC107768327, LOC107768380, LOC107768893, LOC107777324, LOC107777992, LOC107778486, LOC107782116, LOC107782712, LOC107788665, LOC107788728, LOC107789604, LOC107794834, LOC107795395, LOC107799058, LOC107799125, LOC107799208, LOC107804058, LOC107804662, LOC107806080, LOC107807769, LOC107808143, LOC107811396, LOC107813557, LOC107814317, LOC107817144, LOC107822081, LOC107824643, LOC107825088, LOC107826902, LOC107830124, LOC107831930
Mixed, incl. Protein EMBRYONIC FLOWER 1, and Chromo domain-containing protein LHP1: LOC107761139, LOC107766699, LOC107777324, LOC107782116, LOC107782712, LOC107788728, LOC107794834, LOC107799058, LOC107804058, LOC107806080, LOC107807769, LOC107808143, LOC107811396, LOC107817144, LOC107822081, LOC107825088, LOC107826902
Protein EMBRYONIC FLOWER 1, and Chromo domain-containing protein LHP1: LOC107761139, LOC107777324, LOC107782116, LOC107782712, LOC107788728, LOC107794834, LOC107799058, LOC107804058, LOC107807769, LOC107811396, LOC107817144, LOC107826902
Mixed, incl. Chromo Shadow Domain, and Short-day photoperiodism: LOC107777324, LOC107788728, LOC107794834, LOC107799058, LOC107804058, LOC107807769, LOC107826902
Mixed, incl. (1->3)-beta-D-glucan binding, and Galactolipase activity: LOC107765369, LOC107767973, LOC107768327, LOC107768380, LOC107768893, LOC107777992, LOC107778486, LOC107788665, LOC107789604, LOC107795395, LOC107799125, LOC107799208, LOC107804662, LOC107813557, LOC107814317, LOC107830124, LOC107831930
Mixed, incl. (1->3)-beta-D-glucan binding, and Dormancy/auxin associated protein: LOC107768380, LOC107768893, LOC107788665, LOC107789604, LOC107799125, LOC107799208, LOC107813557, LOC107831930
Synthesis of diphthamide-EEF2, and Elongator holoenzyme complex: LOC107759753, LOC107769854, LOC107770745, LOC107770769, LOC107771610, LOC107772519, LOC107772927, LOC107773105, LOC107773993, LOC107776729, LOC107778721, LOC107781343, LOC107784713, LOC107786404, LOC107790292, LOC107791245, LOC107794823, LOC107796978, LOC107799853, LOC107800985, LOC107805110, LOC107807067, LOC107810033, LOC107813218, LOC107814909, LOC107819004, LOC107820625, LOC107821395, LOC107822647, LOC107823888, LOC107826527, LOC107826437, LOC107827149, LOC107827990, LOC107829003, LOC107831427
Galactolipase activity, and Glycosyltransferase subfamily 4-like, N-terminal domain: LOC107765369, LOC107767973, LOC107768327, LOC107777992, LOC107778486, LOC107804662
Elongator holoenzyme complex, and Heme chaperone HemW-like: LOC107759753, LOC107769854, LOC107770745, LOC107771610, LOC107772519, LOC107773105, LOC107773993, LOC107784713, LOC107786404, LOC107794823, LOC107799853, LOC107800985, LOC107813218, LOC107814909, LOC107820625, LOC107822647, LOC107823888, LOC107826527, LOC107826437, LOC107827149, LOC107827990
Elongator holoenzyme complex, and Heme chaperone HemW-like: LOC107771610, LOC107773105, LOC107773993, LOC107784713, LOC107794823, LOC107800985, LOC107813218, LOC107814909, LOC107820625, LOC107822647, LOC107826527, LOC107826437, LOC107827149
Elongator holoenzyme complex: LOC107773993, LOC107794823, LOC107800985, LOC107813218, LOC107822647, LOC107826527, LOC107826437, LOC107827149
Mixed, incl. Cellulose biosynthesis, and Calmodulin binding protein, central domain: LOC107759295, LOC107760294, LOC107760381, LOC107763324, LOC107763914, LOC107764698, LOC107768537, LOC107769737, LOC107771167, LOC107771955, LOC107772788, LOC107772840, LOC107773777, LOC107778155, LOC107779213, LOC107779475, LOC107780701, LOC107783137, LOC107783802, LOC107786436, LOC107787652, LOC107788289, LOC107791220, LOC107791377, LOC107792904, LOC107794032, LOC107794851, LOC107795261, LOC107795298, LOC107795713, LOC107795898, LOC107795875, LOC107798191, LOC107798595, LOC107800950, LOC107802433, LOC107805466, LOC107805577, LOC107805865, LOC107807562, LOC107807834, LOC107808084, LOC107808717, LOC107809423, LOC107813930, LOC107816532, LOC107816876, LOC107816734, LOC107819787, LOC107820391, LOC107821647, LOC107822059, LOC107823059, LOC107824650, LOC107825600, LOC107830728, LOC107830937
Mixed, incl. Cellulose biosynthesis, and Calmodulin binding protein, central domain: LOC107759295, LOC107760294, LOC107763324, LOC107763914, LOC107764698, LOC107768537, LOC107769737, LOC107771167, LOC107771955, LOC107772788, LOC107772840, LOC107773777, LOC107778155, LOC107779213, LOC107779475, LOC107780701, LOC107783137, LOC107783802, LOC107786436, LOC107787652, LOC107791220, LOC107794032, LOC107794851, LOC107795261, LOC107795713, LOC107795898, LOC107795875, LOC107798191, LOC107798595, LOC107800950, LOC107802433, LOC107805466, LOC107805577, LOC107805865, LOC107807562, LOC107808084, LOC107808717, LOC107816532, LOC107816876, LOC107816734, LOC107820391, LOC107821647, LOC107825600, LOC107830728, LOC107830937
Mixed, incl. Cellulose biosynthesis, and Calmodulin binding protein, central domain: LOC107759295, LOC107763914, LOC107764698, LOC107768537, LOC107769737, LOC107771167, LOC107772840, LOC107778155, LOC107779213, LOC107779475, LOC107780701, LOC107783137, LOC107783802, LOC107786436, LOC107787652, LOC107791220, LOC107794032, LOC107794851, LOC107795261, LOC107795713, LOC107795875, LOC107798191, LOC107798595, LOC107800950, LOC107805466, LOC107805577, LOC107807562, LOC107808084, LOC107816532, LOC107816876, LOC107820391, LOC107821647, LOC107825600, LOC107830728
Mixed, incl. Cellulose biosynthesis, and Calmodulin binding protein-like N-terminal domain: LOC107759295, LOC107763914, LOC107768537, LOC107769737, LOC107771167, LOC107772840, LOC107779213, LOC107779475, LOC107780701, LOC107783137, LOC107783802, LOC107786436, LOC107787652, LOC107791220, LOC107794032, LOC107794851, LOC107795875, LOC107798191, LOC107798595, LOC107805466, LOC107805577, LOC107807562, LOC107808084, LOC107816876, LOC107821647, LOC107830728
Mixed, incl. Cellulose biosynthesis, and Tetraspanin, conserved site: LOC107763914, LOC107769737, LOC107771167, LOC107772840, LOC107780701, LOC107783137, LOC107783802, LOC107787652, LOC107791220, LOC107794032, LOC107794851, LOC107798191, LOC107808084, LOC107821647
Mixed, incl. Cellulose biosynthesis, and Tetraspanin, conserved site: LOC107769737, LOC107771167, LOC107772840, LOC107783137, LOC107783802, LOC107787652, LOC107798191, LOC107821647
